A KEGG organism pathway
Organism: Oleidesulfovibrio alaskensis (Prokaryotes > Bacteria > Thermodesulfobacteriota > Oleidesulfovibrio)
Derived from the reference map by orthology, which does not show that the pathway is active here.

[Reactions]
* Succinate + Quinone => Fumarate + Hydroquinone. Quinone + Succinate <=> Hydroquinone + Fumarate (R02164, EC 1.3.5.1). Catalysed by succinate dehydrogenase flavoprotein subunit: Dde_1257; succinate dehydrogenase iron-sulfur subunit: Dde_1256; succinate dehydrogenase subunit C: Dde_1258.

[Other genes on the map]
* Dde_0642: NADH dehydrogenase (ubiquinone) [K03885; EC 1.6.5.9]
* Dde_1827: Protoheme IX farnesyltransferase [K02257; EC 2.5.1.141]
* Dde_1825: Cytochrome aa3-type quinol oxidase subunit IV [K02277; EC 7.1.1.9]
* Dde_1824: Cytochrome aa3-type quinol oxidase subunit III [K02276; EC 7.1.1.9]
* Dde_1823: Cytochrome aa3-type quinol oxidase [K02274; EC 7.1.1.9]
* Dde_1826: Cytochrome aa3-type quinol oxidase subunit II [K02275; EC 7.1.1.9]
* Dde_3204: cytochrome bd ubiquinol oxidase subunit I [K00425; EC 7.1.1.7]
* Dde_3205: cytochrome d ubiquinol oxidase, subunit II [K00426; EC 7.1.1.7]
* Dde_1821: cytochrome c class I [K08738]
* Dde_0987: ATP synthase F1, alpha subunit [K02111; EC 7.1.2.2, 7.2.2.1]
* Dde_0985: ATP synthase F1, beta subunit [K02112; EC 7.1.2.2, 7.2.2.1]
* Dde_0986: ATP synthase F1, gamma subunit [K02115]
* Dde_0988: ATP synthase subunit delta [K02113]
* Dde_0984: ATP synthase F1, epsilon subunit [K02114]
* Dde_2700: ATP synthase F0, A subunit [K02108]
* Dde_0990: H+transporting two-sector ATPase B/B' subunit [K02109]
* Dde_0989: ATP synthase subunit b [K02109]
* Dde_2701: ATP synthase subunit c [K02110]
* Dde_1778: Inorganic diphosphatase [K15986; EC 3.6.1.1]

This pathway is Oxidative phosphorylation - Oleidesulfovibrio alaskensis.
KEGG pathway dde00190
Class: Metabolism > Energy metabolism

[Modules complete in this genome]
* Cytochrome c oxidase, prokaryotes (M00155)
* F-type ATPase, prokaryotes and chloroplasts (M00157)
